2-deoxy-D-ribose 1-phosphate degradation in Trichogramma brassicae

Class: Carbohydrate degradation. Proteins placed by automatic annotation (unreviewed entries).

Sub-pathway: D-glyceraldehyde 3-phosphate and acetaldehyde from 2-deoxy-alpha-D-ribose 1-phosphate
Step 2 of 2: deoxyribose-phosphate aldolase (EC 4.1.2.4). Genes: TBRA_LOCUS5463 (A0A6H5I812)
  2-deoxy-D-ribose 5-phosphate = D-glyceraldehyde 3-phosphate + acetaldehyde [RHEA:12821]
